Arginine biosynthesis in Sphaerobacter thermophilus DSM 20745

Genome GCF_000024985.1 (Other_Bacteria); 11 of 12 orthologous groups present.

- ArgA, N-acetylglutamate synthase (COG1246; EC 2.3.1.1): STHE_RS16250 (WP_012873685.1, 169 aa)
  L-glutamate + acetyl-CoA = N-acetyl-L-glutamate + CoA + H(+)
- ArgB, N-acetylglutamate kinase (COG0548; EC 2.7.2.8): STHE_RS01075 (WP_012870705.1, 278 aa)
  N-acetyl-L-glutamate + ATP = N-acetyl-L-glutamyl 5-phosphate + ADP
- ArgC, N-acetyl-gamma-glutamylphosphate reductase (COG0002; EC 1.2.1.38): STHE_RS01065 (WP_012870703.1, 349 aa)
  N-acetyl-L-glutamate 5-semialdehyde + phosphate + NADP(+) = N-acetyl-L-glutamyl 5-phosphate + NADPH + H(+)
- ArgD, Acetylornithine aminotransferase (COG0160; EC 2.6.1.11): STHE_RS08310 (WP_012872120.1, 426 aa), STHE_RS13960 (WP_012873235.1, 441 aa), STHE_RS14380 (WP_148220113.1, 453 aa)
  N(2)-acetyl-L-ornithine + 2-oxoglutarate = N-acetyl-L-glutamate 5-semialdehyde + L-glutamate
- ArgD, Acetylornithine aminotransferase (COG4992; EC 2.6.1.11;EC 2.6.1.17): STHE_RS01080 (WP_012870706.1, 390 aa)
  N(2)-acetyl-L-ornithine + 2-oxoglutarate = N-acetyl-L-glutamate 5-semialdehyde + L-glutamate; N-succinyl-(2S,6S)-2,6-diaminopimelate + 2-oxoglutarate = (S)-2-succinylamino-6-oxoheptanedioate + L-glutamate
- ArgE, Acetylornithine deacetylase (COG0624; EC 3.5.1.16): STHE_RS00430 (WP_012870576.1, 457 aa), STHE_RS00920 (WP_012870674.1, 413 aa), STHE_RS01055 (WP_012870701.1, 367 aa), STHE_RS02185 (WP_012870931.1, 405 aa), STHE_RS02375 (WP_012870968.1, 385 aa), STHE_RS03705 (WP_012871229.1, 454 aa), STHE_RS05020 (WP_012871483.1, 392 aa), STHE_RS08305 (WP_012872119.1, 378 aa), STHE_RS09840 (WP_012872427.1, 453 aa), STHE_RS09865 (WP_012872432.1, 419 aa), STHE_RS11115 (WP_012872680.1, 385 aa), STHE_RS12600 (WP_012872972.1, 387 aa), STHE_RS13450 (WP_012873137.1, 394 aa), STHE_RS13490 (WP_012873145.1, 381 aa), STHE_RS13765 (WP_012873199.1, 457 aa), STHE_RS14375 (WP_012873317.1, 389 aa), STHE_RS14510 (WP_012873344.1, 411 aa), STHE_RS14560 (WP_012873354.1, 458 aa), STHE_RS16985 (WP_012873837.1, 413 aa)
  N(2)-acetyl-L-ornithine + H2O = L-ornithine + acetate
- CarA, Carbamoylphosphate synthase small subunit (COG0505; EC 6.3.5.5): STHE_RS04695 (WP_012871419.1, 386 aa)
  hydrogencarbonate + L-glutamine + 2 ATP + H2O = carbamoyl phosphate + L-glutamate + 2 ADP + phosphate + 2 H(+)
- CarB, Carbamoylphosphate synthase large subunit (COG0458; EC 6.3.5.5): STHE_RS04700 (WP_012871420.1, 1080 aa)
  hydrogencarbonate + L-glutamine + 2 ATP + H2O = carbamoyl phosphate + L-glutamate + 2 ADP + phosphate + 2 H(+)
- ArgF, Ornithine carbamoyltransferase (COG0078; EC 2.1.3.3): STHE_RS09075 (WP_012872274.1, 321 aa)
  carbamoyl phosphate + L-ornithine = L-citrulline + phosphate + H(+)
- ArgG, Argininosuccinate synthase (COG0137; EC 6.3.4.5): STHE_RS01015 (WP_052295240.1, 418 aa), STHE_RS16285 (WP_012873694.1, 409 aa)
  L-citrulline + L-aspartate + ATP = 2-(N(omega)-L-arginino)succinate + AMP + diphosphate + H(+)
- ArgH, Argininosuccinate lyase (COG0165; EC 4.3.2.1): STHE_RS01010 (WP_012870692.1, 456 aa), STHE_RS04515 (WP_012871384.1, 504 aa)
  2-(N(omega)-L-arginino)succinate = fumarate + L-arginine
Not found in this genome: ArgJ (COG1364)
